Organism: Durio zibethinus
Source: MapMan bin assignment (PLAZA 5.0)

Genes assigned to this bin (1):
- Duzib147G0840

MapMan bin: RNA processing > RNA surveillance > exosome complex > associated co-factor activities > exoribonuclease (Dis3/RRP44)
Identifier: 16.4.1.2.2
Parent bin: RNA processing > RNA surveillance > exosome complex > associated co-factor activities
